Pathway: Biosynthesis of vancomycin group antibiotics - Serinicoccus hydrothermalis
KEGG pathway serj01055
Organism: Serinicoccus hydrothermalis (Prokaryotes > Bacteria > Actinomycetota > Serinicoccus)
Projected from a reference pathway through KEGG orthologs, so not all of it need apply to this organism.
Class: Metabolism > Metabolism of terpenoids and polyketides

Reactions
* dTDP-glucose => dTDP-4-oxo-6-deoxy-D-glucose. dTDP-glucose <=> dTDP-4-oxo-6-deoxy-D-glucose + H2O (R06513, EC 4.2.1.46). Catalysed by dTDP-glucose 4,6-dehydratase: SGUI_2396.
* (S)-4-Hydroxymandelate => 4-Hydroxyphenylglyoxylate. (S)-4-Hydroxymandelate + Oxygen <=> 4-Hydroxyphenylglyoxylate + Hydrogen peroxide (R06633, EC 1.1.3.46). Catalysed by 4-hydroxymandelate oxidase: SGUI_0332.
